Glycerophospholipid metabolism - Bacteroides difficilis
KEGG pathway bds00564
Organism: Bacteroides difficilis (Prokaryotes > Bacteria > Bacteroidota > Bacteroides)
Genes are placed on KEGG's reference pathway by orthology. The organism may not use every step.
Only part of this genome's gene assignments is listed here.
Class: Metabolism > Lipid metabolism

[Reactions]
* sn-Glycero-3-phosphocholine => sn-Glycerol 3-phosphate + Choline. sn-Glycero-3-phosphocholine + H2O <=> Choline + sn-Glycerol 3-phosphate (R01030, EC 3.1.4.46). Catalysed by glycerophosphoryl diester phosphodiesterase: ACNOGP_13090.
* sn-Glycero-3-phosphoethanolamine => Ethanolamine + sn-Glycerol 3-phosphate. sn-Glycero-3-phosphoethanolamine + H2O <=> Ethanolamine + sn-Glycerol 3-phosphate (R01470, EC 3.1.4.46). Catalysed by glycerophosphoryl diester phosphodiesterase: ACNOGP_13090.
* Phosphatidylglycerol => Cardiolipin. 2 Phosphatidylglycerol <=> Cardiolipin + Glycerol (R07390, EC 2.7.8.-). Catalysed by cardiolipin synthase A/B: cls (ACNOGP_08030), cls (ACNOGP_21380).
